Oxidative phosphorylation in Eptatretus burgeri

Class: Energy metabolism. Proteins placed by automatic annotation (unreviewed entries).

Member: cytochrome-c oxidase (EC 7.1.1.9). Genes: COI (A0A7U0ESW2)
  4 Fe(II)-[cytochrome c] + O2 + 8 H(+)(in) = 4 Fe(III)-[cytochrome c] + 2 H2O + 4 H(+)(out) [RHEA:11436]
Other members. Genes: ENSEBUG00000001424.1 (A0A8C4N6W5), ENSEBUG00000002106.1 (A0A8C4NDS8), ENSEBUG00000007464.1 (A0A8C4Q8M5), ENSEBUG00000014808.1 (A0A8C4R1X0)
